Organism: Paenibacillus phyllosphaerae. Proteins placed by automatic annotation (unreviewed entries).

Other members. Genes: FHS18_002102 (A0A7W5FM86)

Pathway: butanoate metabolism (lipid metabolism) in Paenibacillus phyllosphaerae.
